stearate biosynthesis II (bacteria and plants)

Organism: Setaria italica
Source: SetariaCyc table of 20230103 (computationally predicted pathway/genome database)

Reactions in order:
1. a palmitoyl-[acp] + malonyl-CoA + H+ => a 3-oxooctadecanoyl-[acp] + CO2 + coenzyme A (EC 2.3.1.41; RXN-9632)
   no enzyme is linked to this step in the database
2. a 3-oxooctadecanoyl-[acp] + NADPH + H+ => a (3R)-3-hydroxyoctadecanoyl-[acp] + NADP+ (EC 1.1.1.100; RXN-9633)
   enzyme: 3-oxoacyl-[acyl-carrier-protein] reductase, encoded by Seita.3G087000, Seita.4G256200, Seita.6G250000, Seita.6G255800, Seita.6G205900, Seita.1G166400, Seita.1G195100
3. a (3R)-3-hydroxyoctadecanoyl-[acp] => a (2E)-octadec-2-enoyl-[acp] + H2O (EC 4.2.1.59; RXN-9634)
   enzyme: 3-hydroxyacyl-[acyl-carrier-protein] dehydratase, encoded by Seita.3G229100, Seita.6G021700
4. a (2E)-octadec-2-enoyl-[acp] + NADH + H+ => a stearoyl-[acp] + NAD+ (EC 1.3.1.9; RXN-9635)
   enzyme: enoyl-[acyl-carrier-protein] reductase (NADH), encoded by Seita.2G159500, Seita.6G189400, Seita.6G189300, Seita.6G113700
5. a stearoyl-[acp] + H2O => stearate + a soluble [acyl-carrier protein] + H+ (EC 3.1.2.14; RXN-9548)
   enzyme: oleoyl-[acyl-carrier-protein] hydrolase, encoded by Seita.2G264600, Seita.7G192000, Seita.1G261700
6. stearate + coenzyme A + ATP => stearoyl-CoA + AMP + diphosphate (EC 6.2.1.3; RXN-16380)
   enzyme: long-chain-fatty-acid--CoA ligase, encoded by Seita.2G151800, Seita.8G153500, Seita.8G049100, Seita.8G028000, Seita.3G010200, Seita.3G051400, Seita.4G067400, Seita.7G289700, Seita.7G048000, Seita.7G322100, Seita.6G232700, Seita.5G272000, Seita.5G326700, Seita.5G248800

Genes (30): Seita.3G087000, Seita.4G256200, Seita.6G250000, Seita.6G255800, Seita.6G205900, Seita.1G166400, Seita.1G195100, Seita.3G229100, Seita.6G021700, Seita.2G159500, Seita.6G189400, Seita.6G189300, Seita.6G113700, Seita.2G264600, Seita.7G192000, Seita.1G261700, Seita.2G151800, Seita.8G153500, Seita.8G049100, Seita.8G028000, Seita.3G010200, Seita.3G051400, Seita.4G067400, Seita.7G289700, Seita.7G048000, Seita.7G322100, Seita.6G232700, Seita.5G272000, Seita.5G326700, Seita.5G248800

Identifier: PWY-5989
Synonyms: stearic acid biosynthesis
Pathway class: Stearate Biosynthesis
Part of: superpathway of fatty acid biosynthesis II (plant)
Linked pathways: a palmitoyl-[acp] -> palmitate biosynthesis II (bacteria and plants); palmitate -> palmitate biosynthesis II (bacteria and plants)
Evidence in the reference record: computational

Summary (from the reference record of this pathway):
Stearate is a saturated fatty acid that occurs in many animal and vegetable fats and oils. It is an important constituent of milk fats, lard, and cocoa and shea butters. Stearate was first described by Michel Eugene Chevreul in 1823, and its name comes from Greek for "hard fat", reflecting the fact that stearate forms a waxy solid. In plants elongation to stearate appears to continue via [acp]-bound intermediates, and stearoyl-[acp] has been detected in many species [PMID 4831331]. The elongation from palmitoyl-[acp] to stearoyl-[acp] is catalyzed by KASII (beta-ketoacyl-[acp] synthase II). Stearoyl-[acp] can be hydrolyzed by acyl-ACP thioesterase enzymes, in which case the free fatty acids are exported to the cytosol [PMID 7734968]. A second route involves acyl-ACP desaturase enzymes, which introduce a double bond in the 9 position of stearoyl-[acp] to generate oleoyl-[acp] (see oleate biosynthesis I (plants)). Since the activity of the desaturase enzymes is often very high, oleate is often the main product of intraplastidial fatty acid synthesis [PMID 8652653].
